# ABC transporters - Streptomyces decoyicus
KEGG pathway sdw02010
Organism: Streptomyces decoyicus (Prokaryotes > Bacteria > Actinomycetota > Streptomyces)
Projected from a reference pathway through KEGG orthologs, so not all of it need apply to this organism.
Class: Environmental Information Processing > Membrane transport

Interactions and regulation (reference wiring, genes placed by orthology):
- Key: -> activation, -| inhibition, => induced expression, =| repressed expression, --- binding, -+- dissociation, ..> indirect effect, -/- lost interaction, ... state change.
- Orthophosphate is linked to the complex of pstB + pstA + pstC + pstS (relation type not given)
- Teichoic acid is linked to the complex of K7C20_30970 [tagH]/K7C20_14310 [tagH] + K7C20_30965 [tagG]/K7C20_14305 [tagG] (relation type not given)
- Alkanesulfonate is linked to the complex of K7C20_28800 [ssuB] group (K7C20_28800 [ssuB], K7C20_32145 [ssuB], K7C20_34605 [ssuB], K7C20_03335 [ssuB]) + K7C20_28795 [ssuC] group (K7C20_28795 [ssuC], K7C20_32150 [ssuC], K7C20_34610 [ssuC], K7C20_03330 [ssuC]) + K7C20_28805 [ssuA] group (K7C20_28805 [ssuA], K7C20_32140 [ssuA], K7C20_34615 [ssuA], K7C20_03325 [ssuA]) (relation type not given)
- Hemine is linked to the complex of K7C20_28605 [hrtA] + K7C20_28610 [hrtB] (relation type not given)
- Oleandomycin is linked to the complex of K7C20_27905 [oleC4]/K7C20_10670 [oleC4] + K7C20_18285 [oleC5]/K7C20_27900 [oleC5]/K7C20_10675 [oleC5] (relation type not given)
- Spermidine/Putrescine is linked to the complex of K7C20_26765 [potA] + K7C20_26770 [potB] + K7C20_26775 [potC] + K7C20_26740 [potD]/K7C20_26760 [potD] (relation type not given)
- Thiamine is linked to the complex of K7C20_26695 [thiQ] + K7C20_26690 [thiP] + K7C20_26685 [thiB] (relation type not given)
- Molybdate is linked to the complex of K7C20_03700 [modC] + modA (relation type not given)
- L-Glutamate is linked to the complex of K7C20_27295 [gluA]/K7C20_29795 [gluA] + K7C20_27280 [gluD]/K7C20_29810 [gluD] + K7C20_27285 [gluC]/K7C20_29805 [gluC] + K7C20_27290 [gluB]/K7C20_29800 [gluB] (relation type not given)
- Maltose/Maltodextrin is linked to ugpC (relation type not given)
- Betaine/Choline/L-Proline is linked to the complex of K7C20_22845 [proV]/K7C20_06950 [proV] + K7C20_06945 [proW]/K7C20_22855 [proW] + K7C20_22860 [proX] (relation type not given)
- Betaine/Choline/L-Proline is linked to the complex of K7C20_18520 [opuA]/K7C20_13940 [opuA] + K7C20_18530 [opuBD] group (K7C20_18530 [opuBD], K7C20_18535 [opuBD], K7C20_20945 [opuBD], K7C20_20950 [opuBD], K7C20_13935 [opuBD], K7C20_13945 [opuBD], K7C20_14740 [opuBD], K7C20_14745 [opuBD]) + K7C20_18525 [opuC] group (K7C20_18525 [opuC], K7C20_20955 [opuC], K7C20_00215 [opuC], K7C20_13950 [opuC], K7C20_14750 [opuC]) (relation type not given)
- Galactose oligosaccharide/Cyclomaltodextrin/Maltodextrin is linked to the complex of ugpC + K7C20_10585 [ganQ] + K7C20_10590 [ganP] + K7C20_10595 [cycB] (relation type not given)
- L-Valine/L-Leucine/L-Isoleucine is linked to the complex of K7C20_09420 [livF] + K7C20_09415 [livG] + K7C20_09410 [livM] + K7C20_09405 [livH] + K7C20_22450 [livK]/K7C20_09400 [livK] (relation type not given)
- Melibiose/Raffinose/Isomaltotriose is linked to ugpC (relation type not given)
- Mannitol/D-Sorbitol is linked to the complex of ugpC + K7C20_05230 [smoG] + K7C20_05225 [smoF] + K7C20_05220 [smoE] (relation type not given)
- D-Methionine is linked to the complex of K7C20_06595 [metN] + K7C20_06590 [metI] + K7C20_06585 [metQ] (relation type not given)
- Sucrose/Maltose/alpha,alpha-Trehalose is linked to the complex of K7C20_01235 [aglE]/K7C20_14225 [aglE] + ugpC + K7C20_01245 [aglG]/K7C20_14235 [aglG] + K7C20_01240 [aglF] (relation type not given)
- Oligopeptide is linked to the complex of K7C20_24145 [oppF] + K7C20_24140 [oppD] + K7C20_24135 [oppC] + K7C20_24130 [oppB] + K7C20_24125 [oppA] (relation type not given)
- alpha,alpha-Trehalose/Maltose is linked to the complex of K7C20_28780 [thuG] + K7C20_28775 [thuF] + K7C20_28770 [thuE]/K7C20_01225 [thuE] (relation type not given)
- N-Acetyl-D-glucosamine is linked to the complex of K7C20_28440 [ngcG] + K7C20_28435 [ngcF] + ngcE (relation type not given)
- Glutathione is linked to the complex of K7C20_01040 [gsiA] + K7C20_01045 [gsiD] + K7C20_01035 [gsiB] (relation type not given)
- Cellobiose is linked to ugpC (relation type not given)
- Chitobiose is linked to the complex of K7C20_33525 [chiG] + K7C20_33530 [chiF] + K7C20_33535 [chiE] (relation type not given)
- alpha-1,5-L-Arabinobiose/alpha-1,5-L-Arabinotriose/alpha-1,5-L-Arabinotetraose is linked to ugpC (relation type not given)
- Chitobiose is linked to the complex of K7C20_24750 [dasC] + K7C20_24745 [dasB] + K7C20_24740 [dasA] + ugpC (relation type not given)
- Coelichelin/Fe-enterobactin is linked to the complex of K7C20_29920 [desE]/K7C20_08390 [desE]/K7C20_04695 [fagD] + K7C20_04680 [fepD]/K7C20_08385 [fepD] + K7C20_04690 [fepC]/K7C20_08375 [fepC] + K7C20_04685 [fepG]/K7C20_08380 [fepG] (relation type not given)
- D-Glucose/D-Mannose is linked to ugpC (relation type not given)
- Adenosine/Inosine/Uridine is linked to the complex of K7C20_23225 [bmpA] + K7C20_23240 [nupC] + K7C20_23230 [nupA] + K7C20_23235 [nupB] (relation type not given)
- Zinc cation is linked to the complex of K7C20_12170 [znuC] + K7C20_12175 [znuB] + K7C20_12165 [znuA] (relation type not given)
- D-Xylose is linked to the complex of K7C20_28455 [xylG]/K7C20_03105 [xylG] + K7C20_28460 [xylH]/K7C20_03110 [xylH] + K7C20_28450 [xylF]/K7C20_32460 [xylF]/K7C20_03100 [xylF] (relation type not given)
- AI-2/D-Ribose/D-Xylose is linked to the complex of K7C20_30475 [rbsA]/K7C20_33080 [rbsA]/K7C20_11745 [rbsA] + K7C20_30480 [rbsC]/K7C20_33075 [rbsC] + K7C20_30485 [rbsB] group (K7C20_30485 [rbsB], K7C20_33070 [rbsB], K7C20_05800 [rbsB], K7C20_07175 [rbsB], K7C20_11740 [rbsB]) (relation type not given)
- Cobalt ion is linked to the complex of cbiQ + K7C20_15465 [cbiM] + K7C20_15455 [cbiO] (relation type not given)
- Nickel is linked to the complex of cbiQ + K7C20_15465 [cbiM] + K7C20_15455 [cbiO] (relation type not given)
- Biotin is linked to K7C20_12775 [bioY] (relation type not given)
- Biotin is linked to the complex of K7C20_11165 [ecfT] + K7C20_12775 [bioY] (relation type not given)

Genes:
- K7C20_28805: aliphatic sulfonate ABC transporter substrate-binding protein [K15553]
- K7C20_32140: ABC transporter substrate-binding protein [K15553]
- K7C20_34615: ABC transporter substrate-binding protein [K15553]
- K7C20_03325: ABC transporter substrate-binding protein [K15553]
- K7C20_28795: ABC transporter permease [K15554]
- K7C20_32150: ABC transporter permease [K15554]
- K7C20_34610: ABC transporter permease [K15554]
- K7C20_03330: ABC transporter permease [K15554]
- K7C20_28800: ABC transporter ATP-binding protein [K15555; EC 7.6.2.14]
- K7C20_32145: ABC transporter ATP-binding protein [K15555; EC 7.6.2.14]
- K7C20_34605: ABC transporter ATP-binding protein [K15555; EC 7.6.2.14]
- K7C20_03335: ABC transporter ATP-binding protein [K15555; EC 7.6.2.14]
- modA (K7C20_03705): molybdate ABC transporter substrate-binding protein [K02020]
- K7C20_03700: ABC transporter permease [K02017; EC 7.3.2.5]
- K7C20_26685: thiamine ABC transporter substrate-binding protein [K02064]
- K7C20_26690: iron ABC transporter permease [K02063]
- K7C20_26695: ABC transporter ATP-binding protein [K02062; EC 7.6.2.15]
- K7C20_26740: spermidine/putrescine ABC transporter substrate-binding protein [K11069]
- K7C20_26760: spermidine/putrescine ABC transporter substrate-binding protein [K11069]
- K7C20_26775: ABC transporter permease [K11070]
- K7C20_26770: ABC transporter permease [K11071]
- K7C20_26765: ABC transporter ATP-binding protein [K11072; EC 7.6.2.11]
- K7C20_22860: ABC transporter substrate-binding protein [K02002]
- K7C20_06945: ABC transporter permease/substrate binding protein [K02001]
- K7C20_22855: ABC transporter permease subunit [K02001]
- K7C20_22845: glycine betaine/L-proline ABC transporter ATP-binding protein [K02000; EC 7.6.2.9]
- K7C20_06950: glycine betaine/L-proline ABC transporter ATP-binding protein [K02000; EC 7.6.2.9]
- K7C20_18525: ABC transporter substrate-binding protein [K05845]
- K7C20_20955: ABC transporter substrate-binding protein [K05845]
- K7C20_00215: glycine betaine ABC transporter substrate-binding protein [K05845]
- K7C20_13950: glycine betaine ABC transporter substrate-binding protein [K05845]
- K7C20_14750: ABC transporter substrate-binding protein [K05845]
- K7C20_18530: ABC transporter permease subunit [K05846]
- K7C20_18535: ABC transporter permease [K05846]
- K7C20_20945: ABC transporter permease [K05846]
- K7C20_20950: ABC transporter permease [K05846]
- K7C20_13935: ABC transporter permease [K05846]
- K7C20_13945: ABC transporter permease [K05846]
- K7C20_14740: ABC transporter permease [K05846]
- K7C20_14745: ABC transporter permease [K05846]
- K7C20_18520: betaine/proline/choline family ABC transporter ATP-binding protein [K05847; EC 7.6.2.9]
- K7C20_13940: betaine/proline/choline family ABC transporter ATP-binding protein [K05847; EC 7.6.2.9]
- ugpC (K7C20_21735): sn-glycerol-3-phosphate ABC transporter ATP-binding protein UgpC [K10112; EC 7.5.2.-]
- K7C20_10595: extracellular solute-binding protein [K15770]
- K7C20_10590: sugar ABC transporter permease [K15771]
- K7C20_10585: carbohydrate ABC transporter permease [K15772]
- K7C20_05220: sugar ABC transporter substrate-binding protein [K10227]
- K7C20_05225: sugar ABC transporter permease [K10228]
- K7C20_05230: carbohydrate ABC transporter permease [K10229]
- K7C20_01235: ABC transporter substrate-binding protein [K10232]
- K7C20_14225: ABC transporter substrate-binding protein [K10232]
- K7C20_01240: ABC transporter permease subunit [K10233]
- K7C20_01245: carbohydrate ABC transporter permease [K10234]
- K7C20_14235: carbohydrate ABC transporter permease [K10234]
- K7C20_28770: ABC transporter substrate-binding protein [K10236]
- K7C20_01225: ABC transporter substrate-binding protein [K10236]
- K7C20_28775: sugar ABC transporter permease [K10237]
- K7C20_28780: carbohydrate ABC transporter permease [K10238]
- ngcE (K7C20_28430): N-acetylglucosamine/diacetylchitobiose ABC transporter substrate-binding protein [K10200]
- K7C20_28435: sugar ABC transporter permease [K10201]
- K7C20_28440: carbohydrate ABC transporter permease [K10202]
- K7C20_24740: extracellular solute-binding protein [K17329]
- K7C20_24745: sugar ABC transporter permease [K17330]
- K7C20_24750: carbohydrate ABC transporter permease [K17331]
- K7C20_33535: sugar ABC transporter substrate-binding protein [K17244]
- K7C20_33530: sugar ABC transporter permease [K17245]
- K7C20_33525: carbohydrate ABC transporter permease [K17246]
- K7C20_23225: BMP family ABC transporter substrate-binding protein [K07335]
- K7C20_23235: ABC transporter permease [K23535]
- K7C20_23240: ABC transporter permease [K23536]
- K7C20_23230: ABC transporter ATP-binding protein [K23537]
- K7C20_30485: substrate-binding domain-containing protein [K10439]
- K7C20_33070: substrate-binding domain-containing protein [K10439]
- K7C20_05800: substrate-binding domain-containing protein [K10439]
- K7C20_07175: sugar ABC transporter substrate-binding protein [K10439]
- K7C20_11740: ABC transporter permease [K10439]
- K7C20_30480: ABC transporter permease [K10440]
- K7C20_33075: ABC transporter permease [K10440]
- K7C20_30475: sugar ABC transporter ATP-binding protein [K10441; EC 7.5.2.7]
- K7C20_33080: sugar ABC transporter ATP-binding protein [K10441; EC 7.5.2.7]
- K7C20_11745: sugar ABC transporter ATP-binding protein [K10441; EC 7.5.2.7]
- K7C20_28450: substrate-binding domain-containing protein [K10543]
- K7C20_32460: substrate-binding domain-containing protein [K10543]
- K7C20_03100: substrate-binding domain-containing protein [K10543]
- K7C20_28460: sugar ABC transporter permease [K10544]
- K7C20_03110: sugar ABC transporter permease [K10544]
- K7C20_28455: ATP-binding cassette domain-containing protein [K10545; EC 7.5.2.10]
- K7C20_03105: ATP-binding cassette domain-containing protein [K10545; EC 7.5.2.10]
- pstS (K7C20_21345): phosphate ABC transporter substrate-binding protein PstS [K02040]
- pstC (K7C20_21340): phosphate ABC transporter permease subunit PstC [K02037]
- pstA (K7C20_21335): phosphate ABC transporter permease PstA [K02038]
- pstB (K7C20_21330): phosphate ABC transporter ATP-binding protein PstB [K02036; EC 7.3.2.1]
- K7C20_27290: glutamate ABC transporter substrate-binding protein [K10005]
- K7C20_29800: glutamate ABC transporter substrate-binding protein [K10005]
- K7C20_27285: amino acid ABC transporter permease [K10006]
- K7C20_29805: amino acid ABC transporter permease [K10006]
- K7C20_27280: amino acid ABC transporter permease [K10007]
- K7C20_29810: amino acid ABC transporter permease [K10007]
- K7C20_27295: amino acid ABC transporter ATP-binding protein [K10008; EC 7.4.2.1]
- K7C20_29795: amino acid ABC transporter ATP-binding protein [K10008; EC 7.4.2.1]
- K7C20_22450: ABC transporter substrate-binding protein [K01999]
- K7C20_09400: branched-chain amino acid ABC transporter substrate-binding protein [K01999]
- K7C20_09405: branched-chain amino acid ABC transporter permease [K01997]
- K7C20_09410: branched-chain amino acid ABC transporter permease [K01998]
- K7C20_09415: ABC transporter ATP-binding protein [K01995]
- K7C20_09420: ABC transporter ATP-binding protein [K01996]
- K7C20_06585: MetQ/NlpA family ABC transporter substrate-binding protein [K02073]
- K7C20_06590: ABC transporter permease [K02072]
- K7C20_06595: ATP-binding cassette domain-containing protein [K02071]
- K7C20_24125: ABC transporter substrate-binding protein [K15580]
- K7C20_24130: ABC transporter permease [K15581]
- K7C20_24135: ABC transporter permease [K15582]
- K7C20_24140: ABC transporter ATP-binding protein [K15583]
- K7C20_24145: dipeptide ABC transporter ATP-binding protein [K10823]
- K7C20_01035: ABC transporter family substrate-binding protein [K13889]
- K7C20_01045: ABC transporter permease [K13891]
- K7C20_01040: ABC transporter ATP-binding protein [K13892]
- K7C20_29920: ABC transporter substrate-binding protein [K25287]
- K7C20_08390: ABC transporter substrate-binding protein [K25287]
- K7C20_04695: iron-siderophore ABC transporter substrate-binding protein [K25286]
- K7C20_04680: iron chelate uptake ABC transporter family permease subunit [K23186]
- K7C20_08385: iron chelate uptake ABC transporter family permease subunit [K23186]
- K7C20_04685: iron ABC transporter permease [K23187]
- K7C20_08380: iron chelate uptake ABC transporter family permease subunit [K23187]
- K7C20_04690: ABC transporter ATP-binding protein [K23188; EC 7.2.2.17, 7.2.2.-]
- K7C20_08375: ABC transporter ATP-binding protein [K23188; EC 7.2.2.17, 7.2.2.-]
- K7C20_12165: metal ABC transporter substrate-binding protein [K09815]
- K7C20_12175: metal ABC transporter permease [K09816]
- K7C20_12170: metal ABC transporter ATP-binding protein [K09817; EC 7.2.2.20]
- K7C20_15465: energy-coupling factor ABC transporter permease [K02007]
- cbiQ (K7C20_15460): cobalt ECF transporter T component CbiQ [K02008]
- K7C20_15455: energy-coupling factor ABC transporter ATP-binding protein [K02006]
- K7C20_12775: biotin transporter BioY [K03523]
- K7C20_11165: energy-coupling factor transporter transmembrane protein EcfT [K16785]
- K7C20_30965: ABC transporter permease [K09692]
- K7C20_14305: ABC transporter permease [K09692]
- K7C20_30970: ABC transporter ATP-binding protein [K09693; EC 7.5.2.4]
- K7C20_14310: ABC transporter ATP-binding protein [K09693; EC 7.5.2.4]
- K7C20_28610: FtsX-like permease family protein [K09813]
- K7C20_28605: ABC transporter ATP-binding protein [K09814; EC 7.6.2.-]
- K7C20_18285: ABC transporter permease [K18233]
- K7C20_27900: ABC transporter permease [K18233]
- K7C20_10675: ABC transporter permease [K18233]
- K7C20_27905: ATP-binding cassette domain-containing protein [K18232]
- K7C20_10670: ATP-binding cassette domain-containing protein [K18232]
- ftsX (K7C20_14185): permease-like cell division protein FtsX [K09811]
- ftsE (K7C20_14190): cell division ATP-binding protein FtsE [K09812]
- K7C20_21505: ABC transporter ATP-binding protein/permease [K18887]
- K7C20_21510: ABC transporter ATP-binding protein/permease [K18888]
- cydD (K7C20_19370): thiol reductant ABC exporter subunit CydD [K16014]
- K7C20_27440: ATP-binding cassette domain-containing protein [K18230]
